L-lysine degradation via saccharopine pathway in Bartonella ancashensis

Class: Amino-acid degradation. Proteins placed by automatic annotation (unreviewed entries).

Sub-pathway: glutaryl-CoA from L-lysine
Step 6 of 6: dihydrolipoyllysine-residue succinyltransferase (EC 2.3.1.61). Genes: PU02_0431 (A0A0M3T2S5)
  N(6)-[(R)-dihydrolipoyl]-L-lysyl-[protein] + succinyl-CoA = N(6)-[(R)-S(8)-succinyldihydrolipoyl]-L-lysyl-[protein] + CoA [RHEA:15213]
